Organism: Cnemophilus loriae. Proteins placed by automatic annotation (unreviewed entries).

Member: 3-hydroxyisobutyryl-CoA hydrolase (EC 3.1.2.4). Genes: Hibch (CNELOR_R05216, A0A7K8B583)
  3-hydroxy-2-methylpropanoyl-CoA + H2O = 3-hydroxy-2-methylpropanoate + CoA + H(+) [RHEA:20888]

Pathway: L-valine degradation (amino-acid degradation) in Cnemophilus loriae.
